DNA replication - Fulvia fulva
KEGG pathway ffu03030
Organism: Fulvia fulva (Eukaryotes > Fungi > Ascomycetes > Dothideomycetes)
Derived from the reference map by orthology, which does not show that the pathway is active here.
Class: Genetic Information Processing > Replication and repair

[Genes]
  CLAFUR5_02756: Ribonuclease H [K03469; EC 3.1.26.4]
  CLAFUR5_05509: Ribonuclease H1 [K03469; EC 3.1.26.4]
  CLAFUR5_09807: Replication factor A protein 1 [K07466]
  CLAFUR5_08152: Proliferating cell nuclear antigen [K04802]
  CLAFUR5_00146: DNA replication ATP-dependent helicase/nuclease dna2 [K10742; EC 5.6.2.3, 3.1.-.-]
  CLAFUR5_09801: Flap endonuclease 1 [K04799; EC 3.1.-.-]
  CLAFUR5_00223: DNA ligase 1 [K10747; EC 6.5.1.1, 6.5.1.6, 6.5.1.7]
  CLAFUR5_10383: DNA polymerase alpha catalytic subunit [K02320; EC 2.7.7.7]
  CLAFUR5_03532: DNA polymerase alpha subunit B [K02321]
  CLAFUR5_09573: DNA primase small subunit [K02684; EC 2.7.7.102]
  CLAFUR5_01963: putative DNA primase large subunit [K02685]
  CLAFUR5_03510: DNA polymerase delta catalytic subunit [K02327; EC 2.7.7.7]
  CLAFUR5_10931: DNA polymerase delta subunit 4 [K03505]
  CLAFUR5_12615: DNA polymerase epsilon catalytic subunit A [K02324; EC 2.7.7.7]
  CLAFUR5_09219: DNA polymerase epsilon subunit B [K02325; EC 2.7.7.7]
  CLAFUR5_09796: DNA replication licensing factor mcm2 [K02540; EC 5.6.2.3]
  CLAFUR5_02672: DNA replication licensing factor mcm3 [K02541; EC 5.6.2.3]
  CLAFUR5_09198: DNA replication licensing factor mcm4 [K02212; EC 5.6.2.3]
  CLAFUR5_06823: DNA replication licensing factor mcm5 [K02209; EC 5.6.2.3]
  CLAFUR5_10903: DNA replication licensing factor mcm6 [K02542; EC 5.6.2.3]
  CLAFUR5_12450: DNA replication licensing factor MCM7 [K02210; EC 5.6.2.3]
  CLAFUR5_11041: Replication factor A protein 2 [K10739]
  CLAFUR5_02807: Replication factor A protein 3 [K10740]
  CLAFUR5_00600: Replication factor C subunit 1 [K10754]
  CLAFUR5_03647: Replication factor C subunit 4 [K10755]
  CLAFUR5_07906: Replication factor C subunit 2 [K10755]
  CLAFUR5_02060: Replication factor C subunit 5 [K10756]
  CLAFUR5_06648: Replication factor C subunit 3 [K10756]
  CLAFUR5_03383: Ribonuclease H2 subunit A [K10743; EC 3.1.26.4]
  CLAFUR5_11101: uncharacterized protein [K10745]
